3,4-dihydroxybenzoate biosynthesis in Massilia litorea

Class: Aromatic compound metabolism. Proteins placed by automatic annotation (unreviewed entries).

Sub-pathway: 3,4-dihydroxybenzoate from 3-dehydroquinate
Step 2 of 2: 3-dehydroshikimate dehydratase (EC 4.2.1.118). Genes: LPB04_18590 (A0A7L9U1R7)
  3-dehydroshikimate = 3,4-dihydroxybenzoate + H2O [RHEA:24848]
